L-valine degradation in Acinetobacter tandoii DSM 14970 = CIP 107469

Class: Amino-acid degradation. Proteins placed by automatic annotation (unreviewed entries).

Member: 3-hydroxyisobutyrate dehydrogenase (EC 1.1.1.31). Genes: I593_03801 (R9AJW9)
  3-hydroxy-2-methylpropanoate + NAD(+) = 2-methyl-3-oxopropanoate + NADH + H(+) [RHEA:17681]
